Pathway: Thiamine metabolism - Atlantibacter subterraneus
KEGG pathway asub00730
Organism: Atlantibacter subterraneus (Prokaryotes > Bacteria > Enterobacteria > Atlantibacter)
Genes are placed on KEGG's reference pathway by orthology. The organism may not use every step.
Class: Metabolism > Metabolism of cofactors and vitamins

Thiamine biosynthesis, prokaryotes, AIR (+ DXP/tyrosine) => TMP/TPP (module M00127, complete in this genome):
1) Sulfur-carrier protein => Adenylyl-[sulfur-carrier protein]. Sulfur-carrier protein + ATP <=> Adenylyl-[sulfur-carrier protein] + Diphosphate (R07459, EC 2.7.7.73). Catalysed by sulfur carrier protein ThiS adenylyltransferase: NLZ15_20875.
2) Adenylyl-[sulfur-carrier protein] => Thiocarboxy-[sulfur-carrier protein]. [Enzyme]-S-sulfanylcysteine + Adenylyl-[sulfur-carrier protein] + Reduced acceptor <=> AMP + Thiocarboxy-[sulfur-carrier protein] + [Enzyme]-cysteine + Acceptor (R07461, EC 2.8.1.4). Catalysed by tRNA uracil 4-sulfurtransferase: thiI (NLZ15_16655).
3) New starting compound: L-Tyrosine => Iminoglycine. L-Tyrosine + S-Adenosyl-L-methionine + Reduced acceptor <=> Iminoglycine + 4-Cresol + 5'-Deoxyadenosine + L-Methionine + Acceptor (R10246, EC 4.1.99.19). Catalysed by 2-iminoacetate synthase: thiH (NLZ15_20890).
4) 1-Deoxy-D-xylulose 5-phosphate + Iminoglycine + Thiocarboxy-[sulfur-carrier protein] => 2-[(2R,5Z)-2-Carboxy-4-methylthiazol-5(2H)-ylidene]ethyl phosphate. 1-Deoxy-D-xylulose 5-phosphate + Iminoglycine + Thiocarboxy-[sulfur-carrier protein] <=> 2-[(2R,5Z)-2-Carboxy-4-methylthiazol-5(2H)-ylidene]ethyl phosphate + Sulfur-carrier protein + 2 H2O (R10247, EC 2.8.1.10). Catalysed by thiazole synthase: thiG (NLZ15_20885).
5) 2-[(2R,5Z)-2-Carboxy-4-methylthiazol-5(2H)-ylidene]ethyl phosphate => 2-(2-Carboxy-4-methylthiazol-5-yl)ethyl phosphate. Reaction R09977. No gene is listed for this step.
6) New starting compound: Aminoimidazole ribotide => 4-Amino-2-methyl-5-(phosphooxymethyl)pyrimidine. Aminoimidazole ribotide + S-Adenosyl-L-methionine <=> 4-Amino-2-methyl-5-(phosphooxymethyl)pyrimidine + 5'-Deoxyadenosine + L-Methionine + Formate + CO (R03472, EC 4.1.99.17). Catalysed by phosphomethylpyrimidine synthase: thiC (NLZ15_20865).
7) 4-Amino-2-methyl-5-(phosphooxymethyl)pyrimidine => 4-Amino-5-hydroxymethyl-2-methylpyrimidine diphosphate. ATP + 4-Amino-2-methyl-5-(phosphooxymethyl)pyrimidine <=> ADP + 4-Amino-5-hydroxymethyl-2-methylpyrimidine diphosphate (R04509, EC 2.7.4.7). Catalysed by hydroxymethylpyrimidine/phosphomethylpyrimidine kinase: thiD (NLZ15_14375).
8) 4-Amino-5-hydroxymethyl-2-methylpyrimidine diphosphate + 2-(2-Carboxy-4-methylthiazol-5-yl)ethyl phosphate => Thiamin monophosphate. 4-Amino-5-hydroxymethyl-2-methylpyrimidine diphosphate + 2-(2-Carboxy-4-methylthiazol-5-yl)ethyl phosphate <=> Thiamin monophosphate + Diphosphate + CO2 (R10712, EC 2.5.1.3). Catalysed by thiamine-phosphate pyrophosphorylase: thiE (NLZ15_20870).
9) Thiamin monophosphate => Thiamin diphosphate. ATP + Thiamin monophosphate <=> ADP + Thiamin diphosphate (R00617, EC 2.7.4.16). Catalysed by thiamine-monophosphate kinase: thiL (NLZ15_16680).

Thiamine salvage pathway, HMP/HET => TMP (module M00899, complete in this genome):
1) 5-(2-Hydroxyethyl)-4-methylthiazole => 4-Methyl-5-(2-phosphooxyethyl)thiazole. ATP + 5-(2-Hydroxyethyl)-4-methylthiazole <=> ADP + 4-Methyl-5-(2-phosphooxyethyl)thiazole (R04448, EC 2.7.1.50). Catalysed by hydroxyethylthiazole kinase: thiM (NLZ15_14380).
2) New starting compound: 4-Amino-5-hydroxymethyl-2-methylpyrimidine => 4-Amino-2-methyl-5-(phosphooxymethyl)pyrimidine. ATP + 4-Amino-5-hydroxymethyl-2-methylpyrimidine <=> ADP + 4-Amino-2-methyl-5-(phosphooxymethyl)pyrimidine (R03471, EC 2.7.1.49). Catalysed by hydroxymethylpyrimidine/phosphomethylpyrimidine kinase: thiD.
3) 4-Amino-2-methyl-5-(phosphooxymethyl)pyrimidine => 4-Amino-5-hydroxymethyl-2-methylpyrimidine diphosphate. Reaction R04509 (thiD), as in step 7 of module M00127.
4) 4-Amino-5-hydroxymethyl-2-methylpyrimidine diphosphate + 4-Methyl-5-(2-phosphooxyethyl)thiazole => Thiamin monophosphate. 4-Amino-5-hydroxymethyl-2-methylpyrimidine diphosphate + 4-Methyl-5-(2-phosphooxyethyl)thiazole <=> Diphosphate + Thiamin monophosphate (R03223, EC 2.5.1.3). Catalysed by thiamine-phosphate pyrophosphorylase: thiE.

Further reactions:
  Thiamin monophosphate => Thiamine. Thiamin monophosphate + H2O <=> Thiamine + Orthophosphate (R02135, EC 3.1.3.100). Catalysed by ribosome biogenesis GTPase / thiamine phosphate phosphatase: rsgA (NLZ15_20085).
  Thiamin diphosphate => Thiamin monophosphate. Thiamin diphosphate + H2O <=> Thiamin monophosphate + Orthophosphate (R00615, EC 3.6.1.-). Catalysed by ribosome biogenesis GTPase / thiamine phosphate phosphatase: rsgA.
  Thiamin diphosphate => Thiamin triphosphate. Thiamin diphosphate + ADP <=> Thiamin triphosphate + AMP (R11319, EC 2.7.4.3). Catalysed by adenylate kinase: adk (NLZ15_05690).
  Thiamine => Thiamin monophosphate. ATP + Thiamine <=> ADP + Thiamin monophosphate (R02134, EC 2.7.1.89). Catalysed by thiamine kinase: thiK (NLZ15_08980).
  D-Glyceraldehyde 3-phosphate + Pyruvate => 1-Deoxy-D-xylulose 5-phosphate. Pyruvate + D-Glyceraldehyde 3-phosphate <=> 1-Deoxy-D-xylulose 5-phosphate + CO2 (R05636, EC 2.2.1.7). Catalysed by 1-deoxy-D-xylulose-5-phosphate synthase: dxs (NLZ15_16670).
  [Enzyme]-cysteine + L-Cysteine => [Enzyme]-S-sulfanylcysteine. [Enzyme]-cysteine + L-Cysteine <=> [Enzyme]-S-sulfanylcysteine + L-Alanine (R07460, EC 2.8.1.7). Catalysed by cysteine desulfurase: NLZ15_02660, NLZ15_16305.

Modules complete in this genome:
  Thiamine biosynthesis, prokaryotes, AIR (+ DXP/tyrosine) => TMP/TPP (M00127)
  Thiamine salvage pathway, HMP/HET => TMP (M00899)
